Acetyl-CoA biosynthesis in Ectopseudomonas oleovorans

Class: Metabolic intermediate biosynthesis. Proteins placed by automatic annotation (unreviewed entries).

Sub-pathway: acetyl-CoA from acetate
Step 1 of 2: acetate kinase (EC 2.7.2.1). Genes: ackA (DBO86_24255, A0A061CNW1), ackA (DBO86_06860, A0A2T5PQ00)
  acetate + ATP = acetyl phosphate + ADP [RHEA:11352]
Step 2 of 2: phosphate acetyltransferase (EC 2.3.1.8). Genes: DBO86_24260 (A0A2T5PFX7)
  acetyl-CoA + phosphate = acetyl phosphate + CoA [RHEA:19521]
